RNA polymerase in Methyloprofundus sp.

Genome GCA_016592635.1 (Gammaproteobacteria); 9 of 16 orthologous groups present.

- RpoA, DNA-directed RNA polymerase, alpha subunit/40 kD subunit (COG0202): methR_P3461 (BCG65616.1, 335 aa)
- RpoB, DNA-directed RNA polymerase, beta subunit/140 kD subunit (COG0085): methR_P3493 (BCG65648.1, 1356 aa)
- RpoC, DNA-directed RNA polymerase, beta' subunit/160 kD subunit (COG0086): methR_P3492 (BCG65647.1, 1404 aa)
- RpoD, DNA-directed RNA polymerase, sigma subunit (sigma70/sigma32) (COG0568): methR_P1405 (BCG63677.1, 285 aa), methR_P2515 (BCG64723.1, 318 aa), methR_P3353 (BCG65508.1, 603 aa)
- RpoE, DNA-directed RNA polymerase specialized sigma subunit, sigma24 family (COG1595): methR_P2005 (BCG64235.1, 190 aa), methR_P2596 (BCG64804.1, 183 aa), methR_P2778 (BCG64978.1, 280 aa)
- RpoN, DNA-directed RNA polymerase specialized sigma subunit, sigma54 homolog (COG1508): methR_P3154 (BCG65324.1, 485 aa)
- RpoZ, DNA-directed RNA polymerase, subunit K/omega (COG1758): methR_P2245 (BCG64465.1, 81 aa)
- FliA, DNA-directed RNA polymerase specialized sigma subunit (COG1191): methR_P0699 (BCG63012.1, 247 aa)
- RPC10, DNA-directed RNA polymerase, subunit RPC12/RpoP, contains C4-type Zn-finger (COG1996): methR_P2291 (BCG64507.1, 380 aa)
Not found in this genome: RpoE (COG3343), RpoEps (COG5503), RpoF (COG1460), RPB5 (COG2012), RPB7 (COG1095), RPB9 (COG1594), RPB11 (COG1761)
